Organism: Marchantia polymorpha
Source: MapMan bin assignment (PLAZA 5.0)

Genes assigned to this bin (1):
- Mapoly0088s0010

MapMan bin: Cell cycle organisation > DNA replication > telomere replication > telomerase ribonucleoprotein complex > associated TERT:POT-interacting component ARM
Identifier: 13.2.5.1.3
Parent bin: Cell cycle organisation > DNA replication > telomere replication > telomerase ribonucleoprotein complex
